A KEGG organism pathway
Organism: Nitrospina watsonii (Prokaryotes > Bacteria > Nitrospinota > Nitrospina)
Genes are placed on KEGG's reference pathway by orthology. The organism may not use every step.

Reaction sequence 1:
1. L-Aspartate => 4-Phospho-L-aspartate. ATP + L-Aspartate <=> ADP + 4-Phospho-L-aspartate (R00480, EC 2.7.2.4). Catalysed by aspartate kinase: NSPWAT_0319.
2. 4-Phospho-L-aspartate => L-Aspartate 4-semialdehyde. L-Aspartate 4-semialdehyde + Orthophosphate + NADP+ <=> 4-Phospho-L-aspartate + NADPH + H+ (R02291, EC 1.2.1.11). Catalysed by aspartate-semialdehyde dehydrogenase: asd (NSPWAT_1350).
3. L-Aspartate 4-semialdehyde <=> L-Homoserine. L-Homoserine + NAD+ <=> L-Aspartate 4-semialdehyde + NADH + H+ (R01773, EC 1.1.1.3). Catalysed by homoserine dehydrogenase: hom (NSPWAT_1599). Alternatively: L-Homoserine + NADP+ <=> L-Aspartate 4-semialdehyde + NADPH + H+ (R01775, EC 1.1.1.3). Catalysed by homoserine dehydrogenase: hom.
4. L-Homoserine => O-Phospho-L-homoserine. ATP + L-Homoserine <=> ADP + O-Phospho-L-homoserine (R01771, EC 2.7.1.39). Catalysed by phosphoserine / homoserine phosphotransferase: thrH (NSPWAT_1417).
5. O-Phospho-L-homoserine => L-Threonine. O-Phospho-L-homoserine + H2O <=> L-Threonine + Orthophosphate (R01466, EC 4.2.3.1). Catalysed by threonine synthase: NSPWAT_1598, NSPWAT_1884.

Reaction sequence 2:
1. Glycine + Lipoylprotein <=> [Protein]-S8-aminomethyldihydrolipoyllysine + CO2 (R03425, EC 1.4.4.2). Catalysed by glycine cleavage system P protein (glycine dehydrogenase) subunit 1: gcvPA (NSPWAT_0573); glycine cleavage system P protein (glycine dehydrogenase) subunit 2: gcvPB (NSPWAT_1100).
2. [Protein]-S8-aminomethyldihydrolipoyllysine + Tetrahydrofolate <=> Dihydrolipoylprotein + 5,10-Methylenetetrahydrofolate + Ammonia (R04125, EC 2.1.2.10). Catalysed by glycine cleavage system T protein (aminomethyltransferase): gcvT (NSPWAT_0571).
3. Dihydrolipoylprotein => Lipoylprotein. Dihydrolipoylprotein + NAD+ <=> Lipoylprotein + NADH + H+ (R03815, EC 1.8.1.4). Catalysed by dihydrolipoyl dehydrogenase: lpd (NSPWAT_0727), lpdA (NSPWAT_1372).
4. From the substrate of step 2: Glycine + Tetrahydrofolate => Ammonia + 5,10-Methylenetetrahydrofolate. Glycine + Tetrahydrofolate + NAD+ <=> 5,10-Methylenetetrahydrofolate + Ammonia + CO2 + NADH + H+ (R01221, EC 1.4.1.27). Catalysed by glycine cleavage system P protein (glycine dehydrogenase) subunit 1: gcvPA; glycine cleavage system P protein (glycine dehydrogenase) subunit 2: gcvPB; dihydrolipoyl dehydrogenase: lpd, lpdA; glycine cleavage system T protein (aminomethyltransferase): gcvT; glycine cleavage system H protein: gcvH (NSPWAT_0572).

Reaction sequence 3 (genes listed for only part of it):
1. 3-Phospho-D-glycerate <=> 3-Phosphonooxypyruvate. 3-Phospho-D-glycerate + NAD+ <=> 3-Phosphonooxypyruvate + NADH + H+ (R01513, EC 1.1.1.95). Catalysed by D-3-phosphoglycerate dehydrogenase / 2-oxoglutarate reductase: serA (NSPWAT_2226).
2. 3-Phosphonooxypyruvate <=> O-Phospho-L-serine. Reaction R04173. No gene is listed for this step.
3. O-Phospho-L-serine => L-Serine. O-Phospho-L-serine + H2O <=> L-Serine + Orthophosphate (R00582, EC 3.1.3.3). Catalysed by phosphoserine / homoserine phosphotransferase: thrH.

Further reactions:
- Glycine <=> L-Serine. 5,10-Methylenetetrahydrofolate + Glycine + H2O <=> Tetrahydrofolate + L-Serine (R00945, EC 2.1.2.1). Catalysed by glycine hydroxymethyltransferase: glyA (NSPWAT_1501).
- L-Threonine <=> Glycine. L-Threonine <=> Glycine + Acetaldehyde (R00751, EC 4.1.2.48). Catalysed by threonine aldolase: ltaA (NSPWAT_1111).
- Sarcosine => Betaine. 2 S-Adenosyl-L-methionine + Sarcosine <=> 2 S-Adenosyl-L-homocysteine + Betaine (R10061, EC 2.1.1.157). Catalysed by sarcosine/dimethylglycine N-methyltransferase: NSPWAT_0187.
- Glycine <=> L-2-Amino-3-oxobutanoic acid. Acetyl-CoA + Glycine <=> CoA + L-2-Amino-3-oxobutanoic acid (R00371, EC 2.3.1.29). Catalysed by glycine C-acetyltransferase: kbl (NSPWAT_2112).
- Glycine <=> L-Allothreonine. L-Allothreonine <=> Glycine + Acetaldehyde (R06171, EC 4.1.2.48). Catalysed by threonine aldolase: ltaA.
- Glycine => N,N-Dimethylglycine. 2 S-Adenosyl-L-methionine + Glycine <=> 2 S-Adenosyl-L-homocysteine + N,N-Dimethylglycine (R10060, EC 2.1.1.156). Catalysed by glycine/sarcosine N-methyltransferase: NSPWAT_0723.
- L-Serine => Phosphatidylserine. CDP-diacylglycerol + L-Serine <=> CMP + Phosphatidylserine (R01800, EC 2.7.8.8). Catalysed by CDP-diacylglycerol---serine O-phosphatidyltransferase: NSPWAT_1284.
- L-Serine => L-Tryptophan. L-Serine + Indoleglycerol phosphate <=> L-Tryptophan + D-Glyceraldehyde 3-phosphate + H2O (R02722, EC 4.2.1.20). Catalysed by tryptophan synthase alpha chain: trpA (NSPWAT_1329); tryptophan synthase beta chain: trpB (NSPWAT_1328).
- 2-Phospho-D-glycerate <=> 3-Phospho-D-glycerate (R01518, EC 5.4.2.11). Catalysed by 2,3-bisphosphoglycerate-dependent phosphoglycerate mutase: gpmA (NSPWAT_0059).

Name of this pathway: Glycine, serine and threonine metabolism - Nitrospina watsonii
KEGG pathway nwt00260
Class: Metabolism > Amino acid metabolism

Serine is derived from 3-phospho-D-glycerate, an intermediate of glycolysis, and glycine is derived from serine. Threonine is an essential amino acid, which animals cannot synthesize. In bacteria and plants, threonine is derived from aspartate.

Modules complete in this genome:
- Threonine biosynthesis, aspartate => homoserine => threonine (M00018)
- Glycine cleavage system (M00621)
